Protein biosynthesis > ribosome biogenesis > small ribosomal subunit (SSU) > SSU processome > pre-40S ribosomal subunit nuclear assembly > UtpB module > assembly factor (TOZ)
Zea mays, MapMan bin assignment (MapMan store resource 537)

Identifier: 17.1.3.2.1.3.4
Parent bin: Protein biosynthesis > ribosome biogenesis > small ribosomal subunit (SSU) > SSU processome > pre-40S ribosomal subunit nuclear assembly > UtpB module

Genes assigned to this bin (2):
- LOC103642006 (transducin beta-like protein 3)
- LOC100193557 (Transducin family protein / WD-40 repeat family protein)
